Organism: Photobacterium halotolerans. Proteins placed by automatic annotation (unreviewed entries).

Sub-pathway: betaine from betaine aldehyde
Step 1 of 1: betaine-aldehyde dehydrogenase (EC 1.2.1.8); choline dehydrogenase (EC 1.1.99.1). Genes: betA (KY46_16800, A0A0F5VBD6)
  betaine aldehyde + NAD(+) + H2O = glycine betaine + NADH + 2 H(+) [RHEA:15305]
  choline + A = betaine aldehyde + AH2 [RHEA:17433]
Step 1 of 1: betaine-aldehyde dehydrogenase (EC 1.2.1.8). Genes: betB (KY46_16795, A0A0F5V9H4)
  betaine aldehyde + NAD(+) + H2O = glycine betaine + NADH + 2 H(+) [RHEA:15305]
  betaine aldehyde + NADP(+) + H2O = glycine betaine + NADPH + 2 H(+) [RHEA:30067]

Not placed at a step:
Other members. Genes: betI (KY46_16790, A0A0F5V9N5)

Pathway: betaine biosynthesis via choline pathway (amine and polyamine biosynthesis) in Photobacterium halotolerans.
